Protein biosynthesis > organelle machinery > mitochondrial ribosome > large ribosomal subunit proteome > component mtRPL29
Salvia bowleyana, MapMan bin assignment (PLAZA 5.0)

Identifier: 17.7.1.1.26
Parent bin: Protein biosynthesis > organelle machinery > mitochondrial ribosome > large ribosomal subunit proteome

Genes assigned to this bin (2):
- SalBow2G1273
- SalBow4G0983
